tRNA modification in Arcanobacterium haemolyticum DSM 20595

Genome GCF_000092365.1 (Actinomycetota); 26 of 67 orthologous groups present.

- DusA, tRNA-dihydrouridine synthase (COG0042; EC 1.3.1.91): ARCH_RS03525 (WP_013169925.1, 407 aa)
- MiaA, tRNA A37 N6-isopentenylltransferase MiaA (COG0324; EC 2.5.1.75): ARCH_RS03315 (WP_111724965.1, 313 aa)
- MiaB, tRNA A37 methylthiotransferase MiaB (COG0621; EC 2.8.4.3): ARCH_RS03310 (WP_013169883.1, 514 aa)
- TsaB, tRNA A37 threonylcarbamoyladenosine modification protein TsaB (COG1214): ARCH_RS06705 (WP_013170527.1, 236 aa)
- TsaC, tRNA A37 threonylcarbamoyladenosine synthetase subunit TsaC/SUA5/YrdC (COG0009; EC 2.7.7.87): ARCH_RS01825 (WP_013169611.1, 215 aa), ARCH_RS03630 (WP_013169945.1, 208 aa)
- TsaD, tRNA A37 threonylcarbamoyltransferase TsaD (COG0533; EC 2.3.1.234): ARCH_RS06680 (WP_041640408.1, 347 aa)
- TsaE, tRNA A37 threonylcarbamoyladenosine biosynthesis protein TsaE (COG0802): ARCH_RS06715 (WP_013170529.1, 177 aa)
- TrmB, tRNA G46 N7-methylase TrmB (COG0220; EC 2.1.1.33): ARCH_RS05025 (WP_013170203.1, 272 aa)
- TrmD, tRNA G37 N-methylase TrmD (COG0336; EC 2.1.1.228): ARCH_RS02905 (WP_013169808.1, 436 aa)
- PcnB, tRNA nucleotidyltransferase/poly(A) polymerase (COG0617; EC 2.7.7.72): ARCH_RS09070 (WP_013170968.1, 497 aa)
- Gcd14, tRNA A58 N-methylase Trm61 (COG2519; EC 2.1.1.220): ARCH_RS04610 (WP_013170127.1, 365 aa)
- SpoU, tRNA G18 (ribose-2'-O)-methylase SpoU (COG0566; EC 2.1.1.34): ARCH_RS00965 (WP_013169449.1, 226 aa), ARCH_RS04695 (WP_013170141.1, 281 aa), ARCH_RS04915 (WP_013170182.1, 298 aa), ARCH_RS08325 (WP_013170829.1, 327 aa)
- TadA, tRNA(Arg) A34 adenosine deaminase TadA (COG0590; EC 3.5.4.33): ARCH_RS08760 (WP_049765867.1, 151 aa)
- RluF, tRNA(Tyr)-35 pseudouridylate synthase RluF (COG1187): ARCH_RS04450 (WP_013170097.1, 251 aa)
- Tgt, Queuine/archaeosine tRNA-ribosyltransferase (COG0343; EC 2.4.2.29): ARCH_RS08970 (WP_013170949.1, 407 aa)
- TilS, tRNA(Ile)-lysidine synthase TilS/MesJ or tRNA-C32 2-thiocytidine synthase TtcA (COG0037; EC 6.3.4.19;EC 2.8.1.-): ARCH_RS01285 (WP_013169506.1, 361 aa)
- Trm4, tRNA-C34 or C48 C5-methylase Trm4/Trm9 (COG0144; EC:2.1.1.229;EC 2.1.1.-): ARCH_RS04365 (WP_013170081.1, 484 aa)
- TrmA, tRNA/tmRNA/rRNA uracil-C5-methylase, TrmA/RlmC/RlmD family (COG2265; EC 2.1.1.35;EC 2.1.1.189;EC 2.1.1.190): ARCH_RS01585 (WP_013169565.1, 418 aa), ARCH_RS08930 (WP_013170942.1, 395 aa)
- CmoB, tRNA-U34 carboxymethyltransferase CmoB (COG0500; EC 2.5.1.-): ARCH_RS05355 (WP_013170268.1, 267 aa)
- CmoM, tRNA-U34 5-carboxymethoxyuridine methylase CmoM (COG2227; EC:2.1.1.-): ARCH_RS01465 (WP_049765789.1, 213 aa)
- TapT, tRNA-U47 aminocarboxypropyltransferase TapT (COG1187; EC:2.5.1.25): ARCH_RS04450 (WP_013170097.1, 251 aa)
- TrmL, tRNA(Leu) C34 or U34 (ribose-2'-O)-methylase TrmL, contains SPOUT domain (COG0219; EC 2.1.1.207): ARCH_RS04685 (WP_013170139.1, 158 aa)
- TrmN6, tRNA1(Val) A37 N6-methylase TrmN6 (COG4123; EC 2.1.1.223): ARCH_RS07720 (WP_013170719.1, 368 aa)
- TrmR, tRNA 5-hydroxyU34 O-methylase TrmR/YrrM (COG4122; EC 2.1.1.-): ARCH_RS06250 (WP_013170438.1, 209 aa)
- TruA, tRNA-U38,U39,U40 pseudouridine synthase TruA (COG0101; EC 5.4.99.12): ARCH_RS06755 (WP_013170537.1, 293 aa)
- TruB, tRNA-U55 pseudouridine synthase TruB (COG0130; EC 5.4.99.25): ARCH_RS03130 (WP_111724910.1, 341 aa)
Not found in this genome: MiaE (COG4445), TcdA (COG1179), Bud32 (COG3642), Pcc1 (COG2892), Trm11 (COG1041), MnmA (COG0482), MnmC (COG4121), MnmE (COG0486), MnmG (COG0445), QueA (COG0809), QueC (COG0603), QueD (COG0720), QueE (COG0602), QueFC (COG0780), QueG (COG1600), CCA1 (COG1746), Cgi121 (COG1617), Pus10 (COG1258), SEN2 (COG1676), SelU (COG2603), Tan1 (COG1818), Thg1 (COG4021), TiaS (COG1571), TmcA (COG1444), TmcAL (COG1323), Trl1 (COG5324), Trm5 (COG2520), Trm7 (COG0293), TrmFO (COG1206), TrmJ (COG0565), Dcm (COG0270), TrmK (COG2384), TrmO (COG1720), TrmY (COG1901), Trm1 (COG1867), Trm10 (COG2419), Trm14 (COG0116), TruD (COG0585), Tyw1 (COG0731), Tyw3 (COG1590),  (COG2117)
